Organism: Cavia porcellus. Proteins placed by automatic annotation (unreviewed entries).

Sub-pathway: myo-inositol from D-glucose 6-phosphate
Step 1 of 2: inositol-3-phosphate synthase (EC 5.5.1.4). Genes: Isyna1 (H0W4J0)
  D-glucose 6-phosphate = 1D-myo-inositol 3-phosphate [RHEA:10716]
Step 2 of 2: inositol-phosphate phosphatase (EC 3.1.3.25). Genes: Impa2 (H0UW75)
  a myo-inositol phosphate + H2O = myo-inositol + phosphate [RHEA:24056]
Step 2 of 2: inositol-phosphate phosphatase (EC 3.1.3.25); D-galactose 1-phosphate phosphatase (EC 3.1.3.94). Genes: Impa1 (H0W9R6)
  a myo-inositol phosphate + H2O = myo-inositol + phosphate [RHEA:24056]
  1D-myo-inositol 5-phosphate + H2O = myo-inositol + phosphate [RHEA:44156]
  alpha-D-galactose 1-phosphate + H2O = D-galactose + phosphate [RHEA:29315]
  1D-myo-inositol 4-phosphate + H2O = myo-inositol + phosphate [RHEA:30735]
  1D-myo-inositol 3-phosphate + H2O = myo-inositol + phosphate [RHEA:30739]
  glycerol 2-phosphate + H2O = glycerol + phosphate [RHEA:13105]
  adenosine 2'-phosphate + H2O = adenosine + phosphate [RHEA:37343]
  1D-myo-inositol 6-phosphate + H2O = myo-inositol + phosphate [RHEA:44160]
  alpha-D-glucose 1-phosphate + H2O = D-glucose + phosphate [RHEA:19933]
  1D-myo-inositol 1-phosphate + H2O = myo-inositol + phosphate [RHEA:27670]
  1D-myo-inositol 2-phosphate + H2O = myo-inositol + phosphate [RHEA:44152]
  beta-D-fructose 1-phosphate + H2O = D-fructose + phosphate [RHEA:35603]
  D-glucose 6-phosphate + H2O = D-glucose + phosphate [RHEA:16689]
  scyllo-inositol 1-phosphate + H2O = scyllo-inositol + phosphate [RHEA:82131]

Pathway: myo-inositol biosynthesis (polyol metabolism) in Cavia porcellus.
